Nutrient uptake > phosphorus assimilation > phosphate uptake > phosphate transporter (PHO1)
Brassica oleracea, MapMan bin assignment (PLAZA 5.0)

Identifier: 25.3.2.2
Parent bin: Nutrient uptake > phosphorus assimilation > phosphate uptake

Genes assigned to this bin (25):
- BolC1t01539H
- BolC1t03998H
- BolC2t08594H
- BolC2t11205H
- BolC2t11575H
- BolC2t11722H
- BolC5t29928H
- BolC5t29931H
- BolC5t29934H
- BolC5t29936H
- BolC5t31160H
- BolC6t38838H
- BolC6t39312H
- BolC6t39388H
- BolC7t41894H
- BolC7t43886H
- BolC7t43888H
- BolC7t43889H
- BolC7t45908H
- BolC8t48605H
- BolC8t52158H
- BolC8t52159H
- BolC9t53347H
- BolC9t55970H
- BolC9t55971H
